Pathway: Carotenoid biosynthesis - Chryseobacterium carnipullorum
KEGG pathway ccau00906
Organism: Chryseobacterium carnipullorum (Prokaryotes > Bacteria > Bacteroidota > Chryseobacterium)
Derived from the reference map by orthology, which does not show that the pathway is active here.
Class: Metabolism > Metabolism of terpenoids and polyketides

[Lycopene biosynthesis, geranylgeranyl-PP => lycopene (module M00097, complete in this genome)]
1. Geranylgeranyl diphosphate => Prephytoene diphosphate. 2 Geranylgeranyl diphosphate <=> Diphosphate + Prephytoene diphosphate (R02065, EC 2.5.1.32). Catalysed by 15-cis-phytoene synthase: EG346_17365.
2. Prephytoene diphosphate => 15-cis-Phytoene. Prephytoene diphosphate <=> Diphosphate + 15-cis-Phytoene (R04218, EC 2.5.1.32). Catalysed by 15-cis-phytoene synthase: EG346_17365.
3. 15-cis-Phytoene => 15,9'-dicis-Phytofluene. Reaction R09653. No gene is listed for this step.
4. 15,9'-dicis-Phytofluene => 9,15,9'-tricis-zeta-Carotene. Reaction R09654. No gene is listed for this step.
5. 9,15,9'-tricis-zeta-Carotene => 9,9'-dicis-zeta-Carotene. Reaction R09655. No gene is listed for this step.
6. 9,9'-dicis-zeta-Carotene => 7,9,9'-tricis-Neurosporene. Reaction R09656. No gene is listed for this step.
7. 7,9,9'-tricis-Neurosporene => 7,9,7',9'-tetracis-Lycopene. Reaction R09658. No gene is listed for this step.
8. 7,9,7',9'-tetracis-Lycopene => Lycopene. Reaction R07512. No gene is listed for this step.
9. From the product of step 2: 15-cis-Phytoene => all-trans-Phytofluene. 15-cis-Phytoene + Acceptor <=> all-trans-Phytofluene + Reduced acceptor (R09692, EC 1.3.99.28, 1.3.99.29, 1.3.99.31). Catalysed by phytoene desaturase: crtI (EG346_17360).
10. all-trans-Phytofluene => all-trans-zeta-Carotene. all-trans-Phytofluene + Acceptor <=> all-trans-zeta-Carotene + Reduced acceptor (R04787, EC 1.3.99.28, 1.3.99.29, 1.3.99.31). Catalysed by phytoene desaturase: crtI.
11. all-trans-zeta-Carotene => all-trans-Neurosporene. all-trans-zeta-Carotene + Reduced acceptor + Oxygen <=> all-trans-Neurosporene + 2 H2O + Acceptor (R04798, EC 1.3.99.26, 1.3.99.28, 1.3.99.31). Catalysed by phytoene desaturase: crtI.
12. all-trans-Neurosporene => Lycopene. all-trans-Neurosporene + Reduced acceptor + Oxygen <=> Lycopene + Acceptor + 2 H2O (R04800, EC 1.3.99.26, 1.3.99.31). Catalysed by phytoene desaturase: crtI.

[Zeaxanthin biosynthesis, lycopene => beta-carotene => zeaxanthin (module M01045, partly present)]
1. Lycopene => gamma-Carotene. Reaction R05341. No gene is listed for this step.
2. gamma-Carotene => beta-Carotene. Reaction R03824. No gene is listed for this step.
3. beta-Carotene => beta-Cryptoxanthin. beta-Carotene + 2 Reduced ferredoxin + H+ + Oxygen <=> beta-Cryptoxanthin + 2 Oxidized ferredoxin + H2O (R07558, EC 1.14.15.24). Catalysed by beta-carotene 3-hydroxylase: EG346_17375.
4. beta-Cryptoxanthin => Zeaxanthin. beta-Cryptoxanthin + 2 Reduced ferredoxin + H+ + Oxygen <=> Zeaxanthin + 2 Oxidized ferredoxin + H2O (R07559, EC 1.14.15.24). Catalysed by beta-carotene 3-hydroxylase: EG346_17375.

[Further reactions]
  alpha-Carotene => Zeinoxanthin. alpha-Carotene + 2 Reduced ferredoxin + H+ + Oxygen <=> Zeinoxanthin + 2 Oxidized ferredoxin + H2O (R07530, EC 1.14.15.24). Catalysed by beta-carotene 3-hydroxylase: EG346_17375.
  Canthaxanthin => Phoenicoxanthin. Canthaxanthin + 2 Reduced ferredoxin + H+ + Oxygen <=> Phoenicoxanthin + 2 Oxidized ferredoxin + H2O (R07568, EC 1.14.15.24). Catalysed by beta-carotene 3-hydroxylase: EG346_17375.
  Phoenicoxanthin => Astaxanthin. Phoenicoxanthin + 2 Reduced ferredoxin + H+ + Oxygen <=> Astaxanthin + 2 Oxidized ferredoxin + H2O (R07572, EC 1.14.15.24). Catalysed by beta-carotene 3-hydroxylase: EG346_17375.
  Prephytoene diphosphate => 15-cis-Phytoene. Prephytoene diphosphate <=> all-trans-Phytoene + Diphosphate (R07270, EC 2.5.1.32). Catalysed by 15-cis-phytoene synthase: EG346_17365.
  alpha-Cryptoxanthin => Lutein. alpha-Cryptoxanthin + 2 Reduced ferredoxin + H+ + Oxygen <=> Lutein + 2 Oxidized ferredoxin + H2O (R07851, EC 1.14.15.24). Catalysed by beta-carotene 3-hydroxylase: EG346_17375.
  Echinenone => 3'-Hydroxyechinenone. Echinenone + 2 Reduced ferredoxin + H+ + Oxygen <=> 3'-Hydroxyechinenone + 2 Oxidized ferredoxin + H2O (R07561, EC 1.14.15.24). Catalysed by beta-carotene 3-hydroxylase: EG346_17375.
  3'-Hydroxyechinenone => Adonixanthin. 3'-Hydroxyechinenone + 2 Reduced ferredoxin + H+ + Oxygen <=> Adonixanthin + 2 Oxidized ferredoxin + H2O (R07569, EC 1.14.15.24). Catalysed by beta-carotene 3-hydroxylase: EG346_17375.
  Echinenone => 3-Hydroxyechinenone. Echinenone + 2 Reduced ferredoxin + H+ + Oxygen <=> 3-Hydroxyechinenone + 2 Oxidized ferredoxin + H2O (R07562, EC 1.14.15.24). Catalysed by beta-carotene 3-hydroxylase: EG346_17375.
  3-Hydroxyechinenone => Adonixanthin. 3-Hydroxyechinenone + 2 Reduced ferredoxin + H+ + Oxygen <=> Adonixanthin + 2 Oxidized ferredoxin + H2O (R07570, EC 1.14.15.24). Catalysed by beta-carotene 3-hydroxylase: EG346_17375.

[Modules complete in this genome]
  Lycopene biosynthesis, geranylgeranyl-PP => lycopene (M00097)
